RNA biosynthesis > RNA polymerase II-dependent transcription > transcription elongation > PAF1C transcription initiation and elongation complex
Asparagus officinalis, MapMan bin assignment (PLAZA 5.0)

Identifier: 15.3.5.1
Parent bin: RNA biosynthesis > RNA polymerase II-dependent transcription > transcription elongation
Child terms with annotated genes: RNA biosynthesis > RNA polymerase II-dependent transcription > transcription elongation > PAF1C transcription initiation and elongation complex > component ELF7/PAF1 (1); RNA biosynthesis > RNA polymerase II-dependent transcription > transcription elongation > PAF1C transcription initiation and elongation complex > component VIP4/LEO1 (1); RNA biosynthesis > RNA polymerase II-dependent transcription > transcription elongation > PAF1C transcription initiation and elongation complex > component VIP5/RTF1 (2); RNA biosynthesis > RNA polymerase II-dependent transcription > transcription elongation > PAF1C transcription initiation and elongation complex > component VIP6/CTR9 (14); RNA biosynthesis > RNA polymerase II-dependent transcription > transcription elongation > PAF1C transcription initiation and elongation complex > component CDC73/PHP (1); RNA biosynthesis > RNA polymerase II-dependent transcription > transcription elongation > PAF1C transcription initiation and elongation complex > component VIP3/SKI8 (1)

RNA biosynthesis > RNA polymerase II-dependent transcription > transcription elongation > PAF1C transcription initiation and elongation complex > component ELF7/PAF1 (1):
evm.TU.AsparagusV1_08.198.V1.1

RNA biosynthesis > RNA polymerase II-dependent transcription > transcription elongation > PAF1C transcription initiation and elongation complex > component VIP4/LEO1 (1):
- evm.TU.AsparagusV1_01.83.V1.1

RNA biosynthesis > RNA polymerase II-dependent transcription > transcription elongation > PAF1C transcription initiation and elongation complex > component VIP5/RTF1 (2):
- evm.TU.AsparagusV1_08.411.V1.1
- evm.TU.AsparagusV1_05.811.V1.1

RNA biosynthesis > RNA polymerase II-dependent transcription > transcription elongation > PAF1C transcription initiation and elongation complex > component VIP6/CTR9 (14):
evm.TU.AsparagusV1_06.1022.V1.1, evm.TU.AsparagusV1_06.976.V1.1, evm.TU.AsparagusV1_06.748.V1.1, evm.TU.AsparagusV1_06.855.V1.1, evm.TU.AsparagusV1_06.975.V1.1, evm.TU.AsparagusV1_06.1023.V1.1, evm.TU.AsparagusV1_06.747.V1.1, evm.TU.AsparagusV1_10.864.V1.1, evm.TU.AsparagusV1_06.846.V1.1, evm.TU.AsparagusV1_10.126.V1.1, evm.TU.AsparagusV1_06.871.V1.1, evm.TU.AsparagusV1_04.1151.V1.1, evm.TU.AsparagusV1_06.1031.V1.1, evm.TU.AsparagusV1_07.530.V1.1

RNA biosynthesis > RNA polymerase II-dependent transcription > transcription elongation > PAF1C transcription initiation and elongation complex > component CDC73/PHP (1):
- evm.TU.AsparagusV1_03.518.V1.1

RNA biosynthesis > RNA polymerase II-dependent transcription > transcription elongation > PAF1C transcription initiation and elongation complex > component VIP3/SKI8 (1):
- evm.TU.AsparagusV1_07.2088.V1.1
